Clusters of the STRING functional association network
Organism: Bos taurus

Amine binding, and Serotonin-gated cation-selective channel activity: HTR3A, HTR2A, HTR3C, HTR1A, LOC532114, HTR2B, HTR1B, HTR3B, SLC6A4, HTR2C
Serotonin receptor complex: HTR2A, HTR2B, HTR1B, SLC6A4, HTR2C
Serotonin-gated cation-selective channel activity: HTR3A, HTR3C, HTR1A, LOC532114, HTR3B
Class C/3 (Metabotropic glutamate/pheromone receptors), and Polycystin domain: GRM2, LOC782957, SKINT1, SEMA4F, STXBP3, SOX13, GNAT3, OR5K1, GRM7, GRM4, GRM6, TAS1R1, TAS2R3, TAS2R4, GRM3, TCAM1, TAS1R2, T2R10C, TAS2R42, TAS2R16, TAS2R1, TAS2R38, TAS2R40, PKD1L2, G3MZE3_BOVIN, GRM8, T2R43P, ADRA2C, PLCB2, PKD1L3, TAS2R60, TAS2R7, TAS2R8, OR5K3, TRPM5, PRR33, TAS2R39, ENSBTAP00000072317, PKD2L1, TAS1R3, OR5H6
Class C/3 (Metabotropic glutamate/pheromone receptors), and Polycystin domain: GRM2, LOC782957, GNAT3, OR5K1, GRM7, GRM4, GRM6, TAS1R1, GRM3, TAS1R2, T2R10C, TAS2R42, TAS2R16, TAS2R1, TAS2R38, TAS2R40, PKD1L2, G3MZE3_BOVIN, GRM8, T2R43P, ADRA2C, PLCB2, PKD1L3, TAS2R60, TAS2R7, TAS2R8, TRPM5, PRR33, TAS2R39, ENSBTAP00000072317, PKD2L1, TAS1R3
Class C/3 (Metabotropic glutamate/pheromone receptors): GRM2, LOC782957, GNAT3, OR5K1, GRM7, GRM4, GRM6, TAS1R1, GRM3, TAS1R2, T2R10C, TAS2R42, TAS2R16, TAS2R1, TAS2R38, TAS2R40, GRM8, T2R43P, ADRA2C, TAS2R60, TAS2R7, TAS2R8, PRR33, TAS2R39, ENSBTAP00000072317, TAS1R3
Class C/3 (Metabotropic glutamate/pheromone receptors): GRM2, LOC782957, GNAT3, GRM7, GRM4, GRM6, TAS1R1, GRM3, TAS1R2, T2R10C, TAS2R42, TAS2R16, TAS2R1, TAS2R40, GRM8, T2R43P, TAS2R60, TAS2R8, TAS2R39, ENSBTAP00000072317, TAS1R3
Taste receptor activity: GNAT3, TAS1R1, TAS1R2, TAS2R42, TAS2R16, TAS2R1, TAS2R40, TAS2R60, TAS2R39, TAS1R3
Sensory perception of umami taste, and Bitter taste receptor activity: GNAT3, TAS1R1, TAS2R16, TAS2R39, TAS1R3
GPCR, family 3, metabotropic glutamate receptor: GRM2, GRM7, GRM4, GRM6, GRM3, GRM8
Polycystin domain, and PLC-beta, PH domain: PKD1L2, PLCB2, PKD1L3, TRPM5, PKD2L1
Mixed, incl. Disinhibition of SNARE formation, and Bitter taste receptor activity: STXBP3, TAS2R3, TAS2R4, TCAM1, OR5K3, OR5H6
Endoplasmic reticulum lumen, and Endoplasmic reticulum unfolded protein response: EIF2AK3, ERO1B, FKBP7, PDIA6, DNAJB11, HSP90B1, UGGT2, CEBPE, XBP1, PRDX4, ERP29, DNAJC10, DNAJC3, ERN1, TRIB3, PDIA4, ATF4, PDIA5, DDIT3, MANF, ATF6B, PDIA2, HSPA5, ATF6, CRELD2, ATF5, EIF2A, HERPUD1, TXNDC5, SDF2L1, ERP44, WFS1, ANKRD45, ERO1A, LOC539876, LOC511898, HYOU1
Mixed, incl. Free fatty acid receptors, and GPCRs, other: FFAR4, GPR141, GPR63, MACO1, FRRS1, GPR162, GPR135, DBNDD2, GPR180, GPR132, NIM1K, FFAR2, GPR68, BHLHE23, GPR19, PODN, GPR61, GPR62, GPR31, GPR84, GPR20, UBL4B, GPR173, GPR4, GPR15, GPR88, GPR174, SUSD2, GPR65, SUSD1, LOC112445104, FFAR3, TMEM185B, PCP4L1, EPB41L5, GPR176, GPR39, FFAR1, GPR3, GPR85, LOC101904614, GPR45, GPR82, FSIP1, GPRC5C, GPR27, GPR142, FCRL1, C10orf99, GPR26, GPR25, GPR52
Mixed, incl. Free fatty acid receptors, and GPCRs, other: FFAR4, GPR162, GPR135, DBNDD2, GPR180, GPR132, NIM1K, FFAR2, GPR68, BHLHE23, GPR19, GPR61, GPR62, GPR31, GPR84, GPR20, GPR173, GPR4, GPR15, GPR174, SUSD2, GPR65, SUSD1, LOC112445104, FFAR3, TMEM185B, PCP4L1, EPB41L5, GPR176, GPR39, FFAR1, GPR3, GPR85, LOC101904614, GPR45, GPR82, FSIP1, GPRC5C, GPR27, GPR142, FCRL1, C10orf99, GPR26, GPR25, GPR52
Mixed, incl. Free fatty acid receptors, and Positive regulation of cAMP-mediated signaling: FFAR4, GPR162, GPR135, GPR132, NIM1K, FFAR2, GPR68, GPR19, GPR61, GPR62, GPR31, GPR84, GPR20, GPR4, GPR15, SUSD2, GPR65, SUSD1, LOC112445104, FFAR3, PCP4L1, GPR39, FFAR1, GPR3, GPR85, GPR45, GPR82, GPR27, GPR142, FCRL1, C10orf99, GPR26, GPR25, GPR52
Mixed, incl. Free fatty acid receptors, and Positive regulation of cAMP-mediated signaling: FFAR4, GPR162, GPR135, GPR132, FFAR2, GPR68, GPR19, GPR61, GPR62, GPR31, GPR84, GPR20, GPR4, GPR65, LOC112445104, FFAR3, GPR39, FFAR1, GPR3, GPR85, GPR45, GPR82, GPR27, GPR142, FCRL1, GPR25, GPR52
Mixed, incl. Arrestin family protein binding, and Response to pH: GPR162, GPR135, GPR68, GPR61, GPR62, GPR31, GPR20, GPR4, GPR65, LOC112445104, GPR39, GPR3, GPR85, GPR45, GPR82, GPR27, GPR25, GPR52
Mixed, incl. Arrestin family protein binding, and G protein-coupled receptor 153/162: GPR162, GPR135, GPR61, GPR62, GPR20, LOC112445104, GPR45, GPR82, GPR27, GPR25, GPR52
G protein-coupled receptor 153/162, and Arrestin family protein binding: GPR162, GPR135, GPR62, GPR27, GPR25
Mixed, incl. Positive regulation of cAMP-mediated signaling, and Positive regulation of cytosolic calcium ion concentration involved in phospholipase C-activating G protein-coupled signaling pathway: GPR61, GPR20, GPR45, GPR82, GPR52
Mixed, incl. Protein folding in endoplasmic reticulum, and Protein disulfide isomerase activity: ERO1B, PDIA6, DNAJB11, HSP90B1, UGGT2, PRDX4, ERP29, DNAJC10, DNAJC3, PDIA4, MANF, PDIA2, CRELD2, HERPUD1, TXNDC5, SDF2L1, ERP44, ANKRD45, ERO1A, LOC539876, HYOU1
Mixed, incl. Positive regulation of osteoclast development, and Arachidonic acid binding: GPR68, GPR31, GPR65, GPR39, GPR85
Mixed, incl. Protein disulfide isomerase activity, and Protein folding in endoplasmic reticulum: ERO1B, PDIA6, DNAJB11, HSP90B1, PRDX4, ERP29, DNAJC3, PDIA4, MANF, CRELD2, HERPUD1, TXNDC5, SDF2L1, ERP44, ERO1A, HYOU1
Free fatty acid receptors, and Regulation of somatostatin secretion: FFAR4, FFAR2, GPR84, FFAR3, FFAR1
Mixed, incl. Disulphide isomerase, and Sarcoplasmic reticulum lumen: PDIA6, DNAJB11, HSP90B1, DNAJC3, PDIA4, MANF, CRELD2, HERPUD1, SDF2L1, HYOU1
Mostly uncharacterized, incl. Lung seven transmembrane receptor, and Mesoderm migration involved in gastrulation: DBNDD2, GPR180, BHLHE23, GPR173, GPR174, TMEM185B, EPB41L5, GPR176, LOC101904614, FSIP1, GPRC5C
Mixed, incl. Mesoderm migration involved in gastrulation, and Dysbindin: DBNDD2, TMEM185B, EPB41L5, GPR176, FSIP1
Disulphide isomerase, and Actin rod assembly: PDIA6, DNAJB11, HSP90B1, PDIA4, HYOU1
Mixed, incl. Reeler domain, and Neuronal signal transduction: GPR141, GPR63, MACO1, FRRS1, PODN, UBL4B, GPR88
Nucleotide receptor activity, and Adenosine receptor: TIGD3, P2RX1, P2RX2, P2RY10, P2RX7, P2RX4, ADORA1, PANX1, GPR153, P2RX6, GPRC5B, P2RY14, P2RX3, DNAJB5, P2RY2, P2RY6, P2RY4, ADORA3
P2X purinoreceptor, and G protein-coupled UTP receptor activity: P2RX1, P2RX2, P2RX7, P2RX4, PANX1, P2RX6, P2RY14, P2RX3, DNAJB5, P2RY2, P2RY4
P2X purinoreceptor: P2RX1, P2RX2, P2RX7, P2RX4, P2RX3
Mixed, incl. Relaxin receptors, and Insulin-like: LLPH, INSL5, INSL6, OR52N1, OR2M5, RXFP1, LOC526508, RXFP2, INSL3, RLN3, RXFP3, OR8I2, LOC530472, OR4P4, OR7G1
Relaxin receptors: RXFP1, RXFP2, INSL3, RLN3, RXFP3
Mixed, incl. Learning associated protein 18-like, and Olfactory Signaling Pathway: LLPH, OR52N1, OR2M5, LOC526508, OR8I2
Histamine receptors, and Histamine metabolic process: AOC1, HDC, HNMT, HRH3, HRH4, HRH2
Mixed, incl. Melatonin receptor family, and Peptidase S54, rhomboid domain: FOXRED2, INMT, RHBDF2, CYGB, GPR183, GPR50, ADAMTS8, AANAT, NGB, TMEM8A, RHBDL3, AANAT-2, OXGR1, PRPSAP1, NAT1, PPDPFL, METTL23, ADGB, MTNR1A, RHBDD2, FAT1, LIPI, RASD2, RHBDF1, SUCNR1, ASMT, HMGXB4, MTNR1B, PRPSAP2, ENSBTAP00000074507
Mixed, incl. Intracellular oxygen transport, and Phosphoribosyl synthetase-associated domain: FOXRED2, RHBDF2, CYGB, ADAMTS8, NGB, TMEM8A, PRPSAP1, PPDPFL, METTL23, ADGB, RASD2, HMGXB4, PRPSAP2
Mixed, incl. Intracellular oxygen transport, and Phosphoribosyl synthetase-associated domain: RHBDF2, CYGB, NGB, PRPSAP1, METTL23, ADGB, PRPSAP2
